Protein sumoylation in Chelonoidis abingdonii

Class: Protein modification. Proteins placed by automatic annotation (unreviewed entries).

Other members. Genes: NSMCE2 (A0A8C0FZQ4), PIAS4 (A0A8C0G164), PIAS1 (A0A8C0GHD1), UBA2 (A0A8C0GIF1), PIAS3 (A0A8C0J080), PIAS2 (A0A8C0J7B0)
